# Morn3
Organism: Rattus norvegicus (translated from human by orthology)
Identifier: M0R7B3

Regulation collected from pathway and interaction resources:
Binding partners, no direction known: A6HIT0 [HuRI, IntAct; PMID 25416956, 31515488, 32296183]; Rsph1 [HuRI, IntAct; PMID 25416956, 31515488, 32296183]; Traf1 [HuRI, IntAct; PMID 25416956, 27107012, 32296183]; Traf2 [HuRI, IntAct; PMID 25416956, 32296183]